Organism: Cucumis melo
Source: PlantRegMap
Method: promoter scan with the factor's binding motif, no further support

Genes with the motif in their promoter (438):
MELO3C000128 MELO3C000200 MELO3C000490 MELO3C000805 MELO3C002227 MELO3C002232 MELO3C002257 MELO3C002340 MELO3C002417 MELO3C002484 MELO3C002524 MELO3C002587 MELO3C002591 MELO3C002614 MELO3C002668 MELO3C002684 MELO3C002903 MELO3C002914 MELO3C003022 MELO3C003031 MELO3C003136 MELO3C003208 MELO3C003224 MELO3C003417 MELO3C003458
MELO3C003523 MELO3C003590 MELO3C003619 MELO3C003746 MELO3C003782 MELO3C003812 MELO3C003920 MELO3C003926 MELO3C004019 MELO3C004029 MELO3C004113 MELO3C004163 MELO3C004203 MELO3C004230 MELO3C004234 MELO3C004252 MELO3C004275 MELO3C004279 MELO3C004358 MELO3C004493 MELO3C004618 MELO3C004645 MELO3C004761 MELO3C004864 MELO3C004900
MELO3C004935 MELO3C004938 MELO3C004968 MELO3C004986 MELO3C005036 MELO3C005104 MELO3C005135 MELO3C005136 MELO3C005192 MELO3C005254 MELO3C005321 MELO3C005489 MELO3C005531 MELO3C005602 MELO3C005644 MELO3C005648 MELO3C005698 MELO3C005729 MELO3C005795 MELO3C005825 MELO3C005909 MELO3C005921 MELO3C005932 MELO3C006059 MELO3C006127
MELO3C006147 MELO3C006169 MELO3C006358 MELO3C006379 MELO3C006501 MELO3C006603 MELO3C006720 MELO3C006812 MELO3C006837 MELO3C006858 MELO3C006979 MELO3C006996 MELO3C007000 MELO3C007002 MELO3C007003 MELO3C007006 MELO3C007146 MELO3C007154 MELO3C007177 MELO3C007200 MELO3C007224 MELO3C007225 MELO3C007419 MELO3C007469 MELO3C007572
MELO3C007620 MELO3C007638 MELO3C007816 MELO3C007875 MELO3C007889 MELO3C007951 MELO3C007987 MELO3C008062 MELO3C008117 MELO3C008257 MELO3C008275 MELO3C008409 MELO3C008415 MELO3C008418 MELO3C008450 MELO3C008511 MELO3C008571 MELO3C008579 MELO3C008709 MELO3C008838 MELO3C008875 MELO3C008896 MELO3C008909 MELO3C008944 MELO3C008951
MELO3C008971 MELO3C009008 MELO3C009088 MELO3C009171 MELO3C009200 MELO3C009201 MELO3C009203 MELO3C009221 MELO3C009420 MELO3C009422 MELO3C009477 MELO3C009622 MELO3C009625 MELO3C009630 MELO3C009676 MELO3C009693 MELO3C009695 MELO3C009765 MELO3C009896 MELO3C009915 MELO3C009920 MELO3C009937 MELO3C009992 MELO3C009993 MELO3C010017
MELO3C010022 MELO3C010054 MELO3C010097 MELO3C010234 MELO3C010274 MELO3C010310 MELO3C010361 MELO3C010481 MELO3C010710 MELO3C010732 MELO3C010748 MELO3C010768 MELO3C010982 MELO3C011005 MELO3C011022 MELO3C011116 MELO3C011121 MELO3C011145 MELO3C011179 MELO3C011199 MELO3C011205 MELO3C011210 MELO3C011256 MELO3C011356 MELO3C011478
MELO3C011510 MELO3C011580 MELO3C011792 MELO3C011836 MELO3C011852 MELO3C011862 MELO3C011949 MELO3C011972 MELO3C011982 MELO3C012000 MELO3C012022 MELO3C012070 MELO3C012106 MELO3C012115 MELO3C012147 MELO3C012390 MELO3C012427 MELO3C012494 MELO3C012501 MELO3C012617 MELO3C012667 MELO3C012708 MELO3C012768 MELO3C012969 MELO3C013081
MELO3C013084 MELO3C013104 MELO3C013180 MELO3C013368 MELO3C013373 MELO3C013422 MELO3C013476 MELO3C013538 MELO3C013586 MELO3C013673 MELO3C013695 MELO3C013740 MELO3C013748 MELO3C013810 MELO3C013818 MELO3C013887 MELO3C013892 MELO3C013950 MELO3C014015 MELO3C014017 MELO3C014099 MELO3C014148 MELO3C014176 MELO3C014254 MELO3C014258
MELO3C014300 MELO3C014304 MELO3C014327 MELO3C014347 MELO3C014445 MELO3C014448 MELO3C014464 MELO3C014504 MELO3C014675 MELO3C014679 MELO3C014702 MELO3C014749 MELO3C014753 MELO3C014792 MELO3C014813 MELO3C014986 MELO3C015209 MELO3C015233 MELO3C015247 MELO3C015257 MELO3C015386 MELO3C015447 MELO3C015455 MELO3C015481 MELO3C015496
MELO3C015515 MELO3C015555 MELO3C015670 MELO3C015772 MELO3C015926 MELO3C016116 MELO3C016121 MELO3C016137 MELO3C016145 MELO3C016193 MELO3C016195 MELO3C016262 MELO3C016334 MELO3C016445 MELO3C016481 MELO3C016487 MELO3C016553 MELO3C016627 MELO3C016649 MELO3C016742 MELO3C016771 MELO3C016781 MELO3C016942 MELO3C017080 MELO3C017167
MELO3C017226 MELO3C017245 MELO3C017277 MELO3C017297 MELO3C017340 MELO3C017719 MELO3C017815 MELO3C017886 MELO3C018005 MELO3C018066 MELO3C018087 MELO3C018155 MELO3C018163 MELO3C018165 MELO3C018174 MELO3C018308 MELO3C018348 MELO3C018421 MELO3C018454 MELO3C018455 MELO3C018480 MELO3C018609 MELO3C018639 MELO3C018744 MELO3C018822
MELO3C019097 MELO3C019139 MELO3C019215 MELO3C019304 MELO3C019307 MELO3C019398 MELO3C019501 MELO3C019618 MELO3C019644 MELO3C019711 MELO3C019799 MELO3C019886 MELO3C019967 MELO3C020032 MELO3C020054 MELO3C020145 MELO3C020363 MELO3C020391 MELO3C020398 MELO3C020399 MELO3C020474 MELO3C020479 MELO3C020570 MELO3C020611 MELO3C020799
MELO3C020869 MELO3C020912 MELO3C021014 MELO3C021015 MELO3C021019 MELO3C021070 MELO3C021071 MELO3C021107 MELO3C021125 MELO3C021147 MELO3C021213 MELO3C021252 MELO3C021378 MELO3C021499 MELO3C021536 MELO3C021567 MELO3C021585 MELO3C021634 MELO3C021715 MELO3C021842 MELO3C021880 MELO3C021917 MELO3C021923 MELO3C021989 MELO3C022032
MELO3C022113 MELO3C022124 MELO3C022161 MELO3C022201 MELO3C022228 MELO3C022231 MELO3C022273 MELO3C022429 MELO3C022430 MELO3C022431 MELO3C022452 MELO3C022453 MELO3C022480 MELO3C022490 MELO3C022547 MELO3C022647 MELO3C022721 MELO3C022858 MELO3C022884 MELO3C022889 MELO3C023190 MELO3C023385 MELO3C023499 MELO3C023505 MELO3C023602
MELO3C023623 MELO3C023779 MELO3C023858 MELO3C023877 MELO3C023985 MELO3C024142 MELO3C024304 MELO3C024391 MELO3C024511 MELO3C024575 MELO3C024600 MELO3C024621 MELO3C024641 MELO3C024665 MELO3C024697 MELO3C024753 MELO3C024779 MELO3C024817 MELO3C024848 MELO3C024890 MELO3C024962 MELO3C025082 MELO3C025161 MELO3C025166 MELO3C025202
MELO3C025275 MELO3C025314 MELO3C025345 MELO3C025443 MELO3C025482 MELO3C025494 MELO3C025500 MELO3C025590 MELO3C025633 MELO3C025718 MELO3C025776 MELO3C025780 MELO3C025812 MELO3C025857 MELO3C025894 MELO3C026084 MELO3C026126 MELO3C026209 MELO3C026224 MELO3C026233 MELO3C026298 MELO3C026367 MELO3C026369 MELO3C026379 MELO3C026423
MELO3C026468 MELO3C026532 MELO3C026541 MELO3C026588 MELO3C026617 MELO3C026786 MELO3C026789 MELO3C026888 MELO3C027002 MELO3C027202 MELO3C027272 MELO3C027289 MELO3C027301

Regulon: MELO3C009305 targets
